N-acetylneuraminate degradation in Catenulispora acidiphila DSM 44928

Class: Amino-sugar metabolism. Proteins placed by automatic annotation (unreviewed entries).

Sub-pathway: D-fructose 6-phosphate from N-acetylneuraminate
Step 5 of 5: glucosamine-6-phosphate deaminase (EC 3.5.99.6). Genes: nagB (Caci_1961, C7QEJ0)
  alpha-D-glucosamine 6-phosphate + H2O = beta-D-fructose 6-phosphate + NH4(+) [RHEA:12172]
